Organism: Chenopodium quinoa
Source: MapMan bin assignment (MapMan store resource 546)

SCS-clade (2):
aur62010113-ra, aur62013108-ra

SCSsister-clade (2):
aur62001014-ra, aur62004944-ra

SRC1-clade (4):
aur62001423-ra, aur62009947-ra, aur62015099-ra, aur62017560-ra

SRC2-clade (6):
aur62000976-ra aur62000977-ra aur62001423-ra aur62009947-ra aur62015099-ra aur62017560-ra

MapMan bin: Multi-process regulation > calcium-dependent signalling > SnRK2-interacting calcium sensor activities
Identifier: 27.8.3
Parent bin: Multi-process regulation > calcium-dependent signalling
Child terms with annotated genes: Multi-process regulation > calcium-dependent signalling > SnRK2-interacting calcium sensor activities > SCS-clade calcium sensor (2); Multi-process regulation > calcium-dependent signalling > SnRK2-interacting calcium sensor activities > SCSsister-clade calcium sensor (2); Multi-process regulation > calcium-dependent signalling > SnRK2-interacting calcium sensor activities > SRC1-clade calcium sensor (4); Multi-process regulation > calcium-dependent signalling > SnRK2-interacting calcium sensor activities > SRC2-clade calcium sensor (6)
